MapMan bin: RNA processing > pre-RNA splicing > spliceosome-associated non-snRNP MOS4-associated complex (MAC) > associated components > component Bud13
Species: Zea mays
Database: MapMan bin assignment (MapMan store resource 537)
Identifier: 16.1.3.2.10
Parent bin: RNA processing > pre-RNA splicing > spliceosome-associated non-snRNP MOS4-associated complex (MAC) > associated components

Genes assigned to this bin (1):
- LOC100280266 (uncharacterized LOC100280266)
